EMBL GEMs Caviibacter abscessus CCUG 39713: Sterol Biosynthesis
Organism: Caviibacter abscessus CCUG 39713
6 reactions and 3 genes.
The model file names no subsystems; reactions are grouped by the subsystem or pathway that their identifiers have in BiGG, VMH, KEGG or MetaCyc, so a group may be only a fragment of its pathway.

- ATP + R Mevalonate -> ADP + H+ + R 5 Phosphomevalonate in the cytosol. Mevalonate kinase  atp (EC 2.7.1.36), encoded by WP_068267886.1.
- ATP + R 5 Phosphomevalonate -> ADP + R 5 Diphosphomevalonate in the cytosol. Phosphomevalonate kinase (EC 2.7.4.2), encoded by WP_068267884.1.
- ATP + R 5 Diphosphomevalonate -> ADP + CO2 + Isopentenyl diphosphate + Phosphate in the cytosol. Diphosphomevalonate decarboxylase (EC 4.1.1.33), encoded by WP_068267885.1.
- CTP + R Mevalonate -> CDP + H+ + R 5 Phosphomevalonate in the cytosol. Mevalonate kinase  ctp (EC 2.7.1.36), encoded by WP_068267886.1.
- GTP + R Mevalonate -> GDP + H+ + R 5 Phosphomevalonate in the cytosol. Mevalonate kinase  gtp (EC 2.7.1.36), encoded by WP_068267886.1.
- UTP + R Mevalonate -> H+ + UDP + R 5 Phosphomevalonate in the cytosol. Mevalonate kinase  utp (EC 2.7.1.36), encoded by WP_068267886.1.

Genes: WP_068267885.1, WP_068267886.1, WP_068267884.1